Protein biosynthesis > translation initiation > Pre-Initiation Complex (PIC) module > eIF2 Met-tRNA binding factor activity > eIF2-GDP recycling complex (eIF2B) > component eIF2B-beta
Chenopodium quinoa, MapMan bin assignment (PLAZA 5.0)

Identifier: 17.4.1.2.3.2
Parent bin: Protein biosynthesis > translation initiation > Pre-Initiation Complex (PIC) module > eIF2 Met-tRNA binding factor activity > eIF2-GDP recycling complex (eIF2B)

Genes assigned to this bin (4):
- AUR62042161
- AUR62043363
- LOC110686373 (translation initiation factor eIF-2B subunit beta-like)
- LOC110688722 (translation initiation factor eIF-2B subunit beta-like)
